Lysine degradation - Brevibacillus sp. 7WMA2
KEGG pathway brw00310
Organism: Brevibacillus sp. 7WMA2 (Prokaryotes > Bacteria > Bacilli > Brevibacillus)
The steps and any description are KEGG's general ones. This genome's genes are matched to them by orthology.
Class: Metabolism > Amino acid metabolism

Reactions:
- 5-Aminopentanoate <=> 5-Oxopentanoate. 5-Aminopentanoate + 2-Oxoglutarate <=> 5-Oxopentanoate + L-Glutamate (R02274, EC 2.6.1.48). Catalysed by 4-aminobutyrate aminotransferase / (S)-3-amino-2-methylpropionate transaminase / 5-aminovalerate transaminase: gabT (GOP56_21195).
- Acetoacetyl-CoA => Acetyl-CoA. 2 Acetyl-CoA <=> CoA + Acetoacetyl-CoA (R00238, EC 2.3.1.9). Catalysed by acetyl-CoA C-acetyltransferase: GOP56_14775, GOP56_14935, GOP56_21650.
- L-Lysine <=> D-Lysine (R00460, EC 5.1.1.10). Catalysed by amino-acid racemase: GOP56_19370.
- [Dihydrolipoyllysine-residue succinyltransferase] S-glutaryldihydrolipoyllysine => Glutaryl-CoA. Glutaryl-CoA + Enzyme N6-(dihydrolipoyl)lysine <=> CoA + [Dihydrolipoyllysine-residue succinyltransferase] S-glutaryldihydrolipoyllysine (R02571, EC 2.3.1.61). Catalysed by 2-oxoglutarate dehydrogenase E2 component (dihydrolipoamide succinyltransferase): odhB (GOP56_05860).
- Enzyme N6-(dihydrolipoyl)lysine => Enzyme N6-(lipoyl)lysine. Enzyme N6-(dihydrolipoyl)lysine + NAD+ <=> Enzyme N6-(lipoyl)lysine + NADH + H+ (R07618, EC 1.8.1.4). Catalysed by dihydrolipoyl dehydrogenase: lpdA (GOP56_01715), lpdA (GOP56_02400), lpdA (GOP56_07045).
- L-Lysine <=> (3S)-3,6-Diaminohexanoate (R00461, EC 5.4.3.2). Catalysed by lysine 2,3-aminomutase: ablA (GOP56_14945), GOP56_21165.
- Acetoacetate + Butanoyl-CoA => Acetoacetyl-CoA. Butanoyl-CoA + Acetoacetate <=> Butanoic acid + Acetoacetyl-CoA (R01365, EC 2.8.3.9). Catalysed by acetate CoA/acetoacetate CoA-transferase alpha subunit: GOP56_00190; acetate CoA/acetoacetate CoA-transferase beta subunit: GOP56_00195.
- D-Lysine <=> 6-Amino-2-oxohexanoate. D-Lysine + 2-Oxo acid <=> 6-Amino-2-oxohexanoate + D-Amino acid (R02851, EC 2.6.1.21). Catalysed by D-alanine transaminase: dat (GOP56_00925).
- 4-Trimethylammoniobutanal => 4-Trimethylammoniobutanoate. 4-Trimethylammoniobutanal + NAD+ + H2O <=> 4-Trimethylammoniobutanoate + NADH + H+ (R03283, EC 1.2.1.3). Catalysed by aldehyde dehydrogenase (NAD+): GOP56_15125.
